Vps37c
Organism: Rattus norvegicus (translated from human by orthology)
Identifier: B5DFF4

Regulation collected from pathway and interaction resources:
A6IH00 inhibits Vps37c [SIGNOR; PMID 21270402]
Binding partners, no direction known: A6KE44 [HuRI, IntAct; PMID 25416956, 32296183]; C5h1orf94 [HuRI, IntAct; PMID 25416956, 32296183]; Cep55 [HINT, HPRD, HuRI, IntAct, Lit-BM-17, SPIKE; PMID 17853893, 25416956, 32296183]; Dazap2 [HuRI, IntAct; PMID 25416956, 32296183]; Hgs [HINT, HPRD; PMID 15509564]; Pdcd6 [HuRI, IntAct; PMID 25416956, 32296183]; Pknox1 [HuRI, IntAct; PMID 31515488, 32296183]; Sorbs3 [HuRI, IntAct; PMID 25416956, 32296183]; Stam2 [HuRI, IntAct; PMID 25416956, 32296183]; Tfg [HuRI, IntAct; PMID 25416956, 32296183]; Tle5 [HuRI, InnateDB; PMID 25416956]; Tsg101 [HINT, HPRD, HuRI, IntAct, Lit-BM-17, Wang; PMID 15509564, 24284069, 35271311, 25416956, 32296183, 21757351]; Wwp2 [HuRI, IntAct; PMID 25416956, 32296183]; Xiap [HuRI, InnateDB, IntAct; PMID 25416956, 31515488, 32296183]